# Coenzyme metabolism > tetrapyrrol biosynthesis > 5-aminolevulinic acid formation

Organism: Oryza sativa ssp. japonica
Source: MapMan bin assignment (PLAZA 5.0)

Coenzyme metabolism > tetrapyrrol biosynthesis > 5-aminolevulinic acid formation > glutamyl-tRNA synthetase (GluRS) (1):
LOC4328118

Coenzyme metabolism > tetrapyrrol biosynthesis > 5-aminolevulinic acid formation > glutamyl-tRNA reductase (1):
- LOC4349044 (glutamyl-tRNA reductase, chloroplastic-like)

Coenzyme metabolism > tetrapyrrol biosynthesis > 5-aminolevulinic acid formation > glutamyl-tRNA reductase regulation (2):
LOC4324026, LOC4329811

Coenzyme metabolism > tetrapyrrol biosynthesis > 5-aminolevulinic acid formation > glutamate-1-semialdehyde-2,1-aminomutase (1):
LOC4346136

Identifier: 7.12.1
Parent bin: Coenzyme metabolism > tetrapyrrol biosynthesis
Child terms with annotated genes: Coenzyme metabolism > tetrapyrrol biosynthesis > 5-aminolevulinic acid formation > glutamyl-tRNA synthetase (GluRS) (1); Coenzyme metabolism > tetrapyrrol biosynthesis > 5-aminolevulinic acid formation > glutamyl-tRNA reductase (1); Coenzyme metabolism > tetrapyrrol biosynthesis > 5-aminolevulinic acid formation > glutamyl-tRNA reductase regulation (2); Coenzyme metabolism > tetrapyrrol biosynthesis > 5-aminolevulinic acid formation > glutamate-1-semialdehyde-2,1-aminomutase (1)
